Aminobenzoate degradation in Acidovorax citrulli (strain AAC00-1)
Subsystem of Path2Models BMID000000140718, a genome-scale metabolic model of Acidovorax citrulli (strain AAC00-1). It holds 9 reactions and 12 genes.
The model assigns no subsystems; reactions are grouped by the KEGG pathway of their KEGG reaction, so a group may be only a fragment of its pathway. Arrows are two-way because the pipeline did not curate directions.

reaction | equation | compartment | EC | gene rule | PMID
(S)-3-Hydroxybutanoyl-CoA hydro-lyase | H2O + crotonoyl-CoA(4-) <-> (S)-3-hydroxybutanoyl-CoA(4-) | intracellular | 4.2.1.-, 4.2.1.116, 4.2.1.17, 4.2.1.55 | Aave_0882 or Aave_3378 or MetaCyc_GI5W_1529_MONOMER or MetaCyc_GI5W_3253_MONOMER | -
4-Nitrophenyl phosphate phosphohydrolase | H2O + 4-nitrophenyl phosphate <-> H(+) + 4-nitrophenolate + phosphate | intracellular | 3.1.3.1, 3.1.3.2, 3.1.3.41 | Aave_1411 | -
Nitrile aminohydrolase | 2 H2O + benzonitrile <-> NH4(+) + benzoate | intracellular | 3.5.5.1, 3.5.5.5, 3.5.5.7 | Aave_4655 | -
Acylamide aminohydrolase | H2O + benzamide <-> NH4(+) + benzoate | intracellular | 3.5.1.13, 3.5.1.4, 3.5.5.1 | Aave_0191 | -
Anthranilate,NADH:oxygen oxidoreductase (1,2-hydroxylating, deaminating, decarboxylating) | 3 H(+) + NADH(2-) + anthranilate + dioxygen <-> CO(2) + NH4(+) + catechol + NAD(+) | intracellular | 1.14.12.1 | Aave_0165 or Aave_0166 or Aave_0167 | -
Anthranilate,NADPH:oxygen oxidoreductase (1,2-hydroxylating, deaminating, decarboxylating) | 3 H(+) + anthranilate + dioxygen + NADPH <-> CO(2) + NH4(+) + catechol + NADP(+) | intracellular | 1.14.12.1 | Aave_0165 or Aave_0166 or Aave_0167 | -
anthranilyl-CoA,NADH:oxygen oxidoreductase (de-aromatizing) | H2O + 2 NADP(+) + 2-Amino-5-oxo-cyclohex-1-enecarboxy-CoA <-> H(+) + anthraniloyl-CoA(4-) + dioxygen + 2 NADPH | intracellular | 1.14.13.40 | Aave_3180 | -
anthranilyl-CoA,NADH:oxygen oxidoreductase (de-aromatizing) | H2O + 2 NAD(+) + 2-Amino-5-oxo-cyclohex-1-enecarboxy-CoA <-> H(+) + 2 NADH(2-) + anthraniloyl-CoA(4-) + dioxygen | intracellular | 1.14.13.40 | Aave_3180 | -
Anthranilate:CoA ligase (AMP-forming) | diphosphate(3-) + anthraniloyl-CoA(4-) + AMP <-> CoA + anthranilate + ATP | intracellular | 6.2.1.32 | Aave_3175 | -

Genes: Aave_0882, Aave_3378, MetaCyc_GI5W_1529_MONOMER, MetaCyc_GI5W_3253_MONOMER, Aave_1411, Aave_3180, Aave_3175, Aave_0165, Aave_0166, Aave_0167, Aave_4655, Aave_0191